One subsystem of KBase model GCF_000215995.1, a genome-scale metabolic model of Pyrococcus yayanosii CH1: 3 reactions and 4 genes.
The model file names no subsystems; reactions are grouped by the subsystem or pathway that their identifiers have in BiGG, VMH, KEGG or MetaCyc, so a group may be only a fragment of its pathway.

- D-mannose-6-phosphate <-> D-Mannose1-phosphate in the cytosol. D-Mannose 6-phosphate 1,6-phosphomutase (EC 5.4.2.8), encoded by glmM.
- GTP + D-Mannose1-phosphate <-> PPi + GDP-mannose in the cytosol. GTP:alpha-D-mannose-1-phosphate guanylyltransferase (EC 2.7.7.13), encoded by PYCH_RS01000 and PYCH_RS04620.
- GDP + D-Mannose1-phosphate <-> Phosphate + GDP-mannose in the cytosol. GDP:D-mannose-1-phosphate guanylyltransferase (EC 2.7.7.22), encoded by PYCH_RS03420.

Genes: PYCH_RS01000, PYCH_RS04620, PYCH_RS03420, glmM

Subsystem: Fructose and mannose metabolism